Amino sugar and nucleotide sugar metabolism - Haematospirillum jordaniae
KEGG pathway hjo00520
Organism: Haematospirillum jordaniae (Prokaryotes > Bacteria > Alphaproteobacteria > Haematospirillum)
Genes are placed on KEGG's reference pathway by orthology. The organism may not use every step.
Class: Metabolism > Glycan biosynthesis and metabolism

[UDP-MurNAc biosynthesis, Fru-6P => UDP-MurNAc (module M00995, complete in this genome)]
Step 1: D-Fructose 6-phosphate => D-Glucosamine 6-phosphate. L-Glutamine + D-Fructose 6-phosphate <=> L-Glutamate + D-Glucosamine 6-phosphate (R00768, EC 2.6.1.16). Catalysed by glutamine---fructose-6-phosphate transaminase (isomerizing): AY555_06995.
Step 2: D-Glucosamine 6-phosphate <=> alpha-D-Glucosamine 1-phosphate. alpha-D-Glucosamine 1-phosphate <=> D-Glucosamine 6-phosphate (R02060, EC 5.4.2.10). Catalysed by phosphoglucosamine mutase: AY555_07525.
Step 3: alpha-D-Glucosamine 1-phosphate => N-Acetyl-alpha-D-glucosamine 1-phosphate. Acetyl-CoA + alpha-D-Glucosamine 1-phosphate <=> CoA + N-Acetyl-alpha-D-glucosamine 1-phosphate (R05332, EC 2.3.1.157). Catalysed by bifunctional UDP-N-acetylglucosamine pyrophosphorylase / glucosamine-1-phosphate N-acetyltransferase: glmU (AY555_06990).
Step 4: N-Acetyl-alpha-D-glucosamine 1-phosphate => UDP-N-acetyl-alpha-D-glucosamine. UTP + N-Acetyl-alpha-D-glucosamine 1-phosphate <=> Diphosphate + UDP-N-acetyl-alpha-D-glucosamine (R00416, EC 2.7.7.23). Catalysed by bifunctional UDP-N-acetylglucosamine pyrophosphorylase / glucosamine-1-phosphate N-acetyltransferase: glmU.
Step 5: UDP-N-acetyl-alpha-D-glucosamine => UDP-N-acetyl-3-(1-carboxyvinyl)-D-glucosamine. Phosphoenolpyruvate + UDP-N-acetyl-alpha-D-glucosamine <=> UDP-N-acetyl-3-(1-carboxyvinyl)-D-glucosamine + Orthophosphate (R00660, EC 2.5.1.7). Catalysed by UDP-N-acetylglucosamine 1-carboxyvinyltransferase: AY555_06605.
Step 6: UDP-N-acetyl-3-(1-carboxyvinyl)-D-glucosamine => UDP-N-acetylmuramate. UDP-N-acetylmuramate + NAD+ <=> UDP-N-acetyl-3-(1-carboxyvinyl)-D-glucosamine + NADH + H+ (R03191, EC 1.3.1.98). Catalysed by UDP-N-acetylmuramate dehydrogenase: AY555_06095. Alternatively: UDP-N-acetylmuramate + NADP+ <=> UDP-N-acetyl-3-(1-carboxyvinyl)-D-glucosamine + NADPH + H+ (R03192, EC 1.3.1.98). Catalysed by UDP-N-acetylmuramate dehydrogenase: AY555_06095.

[UDP-Glc biosynthesis, Glc => UDP-Glc (module M00549, complete in this genome)]
Step 1: alpha-D-Glucose => alpha-D-Glucose 6-phosphate. ATP + alpha-D-Glucose <=> ADP + alpha-D-Glucose 6-phosphate (R01786, EC 2.7.1.2). Catalysed by glucokinase: AY555_09940.
Step 2: alpha-D-Glucose 6-phosphate <=> D-Glucose 1-phosphate. D-Glucose 1-phosphate <=> alpha-D-Glucose 6-phosphate (R00959, EC 5.4.2.2). Catalysed by phosphoglucomutase: AY555_00680.
Step 3: D-Glucose 1-phosphate <=> UDP-glucose. UTP + D-Glucose 1-phosphate <=> Diphosphate + UDP-glucose (R00289, EC 2.7.7.9). Catalysed by UTP--glucose-1-phosphate uridylyltransferase: AY555_00690.

[GDP-Man biosynthesis, Fru-6P => GDP-Man (module M01000, complete in this genome)]
Step 1: D-Fructose 6-phosphate <=> D-Mannose 6-phosphate. D-Mannose 6-phosphate <=> D-Fructose 6-phosphate (R00772, EC 5.3.1.8). Catalysed by mannose-1-phosphate guanylyltransferase / mannose-6-phosphate isomerase: cpsB (AY555_02565).
Step 2: D-Mannose 6-phosphate <=> D-Mannose 1-phosphate (R01818, EC 5.4.2.8). Catalysed by phosphomannomutase: AY555_02135.
Step 3: D-Mannose 1-phosphate <=> GDP-mannose. GTP + D-Mannose 1-phosphate <=> Diphosphate + GDP-mannose (R00885, EC 2.7.7.13). Catalysed by mannose-1-phosphate guanylyltransferase / mannose-6-phosphate isomerase: cpsB.

[UDP-GlcA/GalA biosynthesis, UDP-Glc => UDP-GlcA => UDP-GalA (module M00999, complete in this genome)]
Step 1: UDP-glucose => UDP-glucuronate. UDP-glucose + H2O + 2 NAD+ <=> UDP-glucuronate + 2 NADH + 2 H+ (R00286, EC 1.1.1.22). Catalysed by UDPglucose 6-dehydrogenase: AY555_00685, AY555_03340.
Step 2: UDP-glucuronate <=> UDP-D-galacturonate (R01385, EC 5.1.3.6). Catalysed by UDP-glucuronate 4-epimerase: AY555_02640.

[UDP-MurNAc biosynthesis, anhMurNAc => UDP-MurNAc (module M00996, partly present)]
Step 1: 1,6-Anhydro-N-acetyl-beta-muramate => N-Acetylmuramic acid 6-phosphate. ATP + 1,6-Anhydro-N-acetyl-beta-muramate + H2O <=> ADP + N-Acetylmuramic acid 6-phosphate (R12755, EC 2.7.1.170). Catalysed by anhydro-N-acetylmuramic acid kinase: AY555_06180.
Step 2: N-Acetylmuramic acid 6-phosphate => N-Acetylmuramate. Reaction R11785. No gene is listed for this step.
Step 3: N-Acetylmuramate => N-Acetylmuramic acid alpha-1-phosphate. N-Acetylmuramate + ATP <=> N-Acetylmuramic acid alpha-1-phosphate + ADP (R11024, EC 2.7.1.221). Catalysed by N-acetylmuramate 1-kinase: AY555_04150.
Step 4: N-Acetylmuramic acid alpha-1-phosphate => UDP-N-acetylmuramate. N-Acetylmuramic acid alpha-1-phosphate + UTP <=> UDP-N-acetylmuramate + Diphosphate (R11025, EC 2.7.7.99). Catalysed by N-acetyl-alpha-D-muramate 1-phosphate uridylyltransferase: AY555_04145.

[Further reactions]
- UDP-glucuronate => UDP-D-xylose. UDP-glucuronate <=> UDP-D-xylose + CO2 (R01384, EC 4.1.1.35). Catalysed by UDP-glucuronate decarboxylase: AY555_10390.
- UDP-N-acetyl-alpha-D-glucosamine <=> UDP-N-acetyl-D-galactosamine (R00418, EC 5.1.3.7). Catalysed by UDP-N-acetylglucosamine/UDP-N-acetyl-alpha-D-glucosaminouronate 4-epimerase: AY555_11005.
- UDP-N-acetyl-alpha-D-glucosamine <=> UDP-N-acetyl-D-mannosamine (R00420, EC 5.1.3.14). Catalysed by UDP-N-acetylglucosamine 2-epimerase (non-hydrolysing): AY555_11250.
- N-Acetyl-D-glucosamine 6-phosphate => D-Glucosamine 6-phosphate. N-Acetyl-D-glucosamine 6-phosphate + H2O <=> D-Glucosamine 6-phosphate + Acetate (R02059, EC 3.5.1.25). Catalysed by N-acetylglucosamine-6-phosphate deacetylase: AY555_03855.
- N-Acetyl-D-glucosamine => N-Acetyl-alpha-D-glucosamine 1-phosphate. N-Acetyl-D-glucosamine + ATP <=> N-Acetyl-alpha-D-glucosamine 1-phosphate + ADP (R08968, EC 2.7.1.162, 2.7.1.-). Catalysed by N-acetylmuramate 1-kinase: AY555_04150.
- D-Glucosamine => D-Glucosamine 6-phosphate. ATP + D-Glucosamine <=> ADP + D-Glucosamine 6-phosphate (R01961, EC 2.7.1.8). Catalysed by glucosamine kinase: AY555_01235.
- Chitobiose => N-Acetyl-D-glucosamine. Chitobiose + H2O <=> 2 N-Acetyl-D-glucosamine (R00022, EC 3.2.1.52). Catalysed by beta-N-acetylhexosaminidase: AY555_08530.
- alpha-D-Glucose 6-phosphate <=> beta-D-Fructose 6-phosphate (R02740, EC 5.3.1.9). Catalysed by glucose-6-phosphate isomerase: pgi (AY555_05360).
- alpha-D-Glucose 6-phosphate <=> D-Fructose 6-phosphate (R13199, EC 5.3.1.9). Catalysed by glucose-6-phosphate isomerase: pgi.
- D-Glucose 1-phosphate => dTDP-glucose. dTTP + D-Glucose 1-phosphate <=> Diphosphate + dTDP-glucose (R02328, EC 2.7.7.24). Catalysed by glucose-1-phosphate thymidylyltransferase: AY555_10360.
- D-Mannose => D-Mannose 6-phosphate. Protein N(pi)-phospho-L-histidine + D-Mannose <=> Protein histidine + D-Mannose 6-phosphate (R02630, EC 2.7.1.191). Catalysed by mannose PTS system EIIA component: AY555_03025.
- GDP-mannose <=> GDP-L-galactose (R00889, EC 5.1.3.18). Catalysed by GDP-D-mannose 3', 5'-epimerase: AY555_03345.
- GDP-mannose <=> GDP-L-gulose (R07672, EC 5.1.3.18). Catalysed by GDP-D-mannose 3', 5'-epimerase: AY555_03345.
- D-Fructose => D-Fructose 6-phosphate. ATP + D-Fructose <=> ADP + D-Fructose 6-phosphate (R00760, EC 2.7.1.4). Catalysed by fructokinase: AY555_06760.

[Modules complete in this genome]
- UDP-Glc biosynthesis, Glc => UDP-Glc (M00549)
- UDP-GlcNAc biosynthesis, prokaryotes, Fru-6P => UDP-GlcNAc (M00909)
- UDP-MurNAc biosynthesis, Fru-6P => UDP-MurNAc (M00995)
- UDP-GlcA/GalA biosynthesis, UDP-Glc => UDP-GlcA => UDP-GalA (M00999)
- GDP-Man biosynthesis, Fru-6P => GDP-Man (M01000)
